A KEGG organism pathway
Organism: Brachyspira pilosicoli WesB (Prokaryotes > Bacteria > Spirochaetota > Brachyspira)
The steps and any description are KEGG's general ones. This genome's genes are matched to them by orthology.

[Reaction sequence 1 (genes listed for only part of it)]
Step 1: Malonyl-[acyl-carrier protein] => Malonyl-[acp] methyl ester. Reaction R09543. No gene is listed for this step.
Step 2: Malonyl-[acp] methyl ester => 3-Ketoglutaryl-[acp] methyl ester. Malonyl-[acp] methyl ester + Malonyl-[acyl-carrier protein] <=> 3-Ketoglutaryl-[acp] methyl ester + CO2 + Acyl-carrier protein (R10115, EC 2.3.1.179). Catalysed by 3-oxoacyl-[acyl-carrier-protein] synthase II: WESB_1833.
Step 3: 3-Ketoglutaryl-[acp] methyl ester => 3-Hydroxyglutaryl-[acp] methyl ester. 3-Ketoglutaryl-[acp] methyl ester + NADPH + H+ <=> 3-Hydroxyglutaryl-[acp] methyl ester + NADP+ (R10116, EC 1.1.1.100). Catalysed by 3-oxoacyl-[acyl-carrier protein] reductase: WESB_1835.
Step 4: 3-Hydroxyglutaryl-[acp] methyl ester => Enoylglutaryl-[acp] methyl ester. 3-Hydroxyglutaryl-[acp] methyl ester <=> Enoylglutaryl-[acp] methyl ester + H2O (R10117, EC 4.2.1.59). Catalysed by 3-hydroxyacyl-[acyl-carrier-protein] dehydratase: WESB_2091.
Step 5: Enoylglutaryl-[acp] methyl ester => Glutaryl-[acp] methyl ester. Reaction R10118. No gene is listed for this step.
Step 6: Glutaryl-[acp] methyl ester => 3-Ketopimeloyl-[acp] methyl ester. Glutaryl-[acp] methyl ester + Malonyl-[acyl-carrier protein] <=> 3-Ketopimeloyl-[acp] methyl ester + CO2 + Acyl-carrier protein (R10119, EC 2.3.1.179). Catalysed by 3-oxoacyl-[acyl-carrier-protein] synthase II: WESB_1833.
Step 7: 3-Ketopimeloyl-[acp] methyl ester => 3-Hydroxypimeloyl-[acp] methyl ester. 3-Ketopimeloyl-[acp] methyl ester + NADPH + H+ <=> 3-Hydroxypimeloyl-[acp] methyl ester + NADP+ (R10120, EC 1.1.1.100). Catalysed by 3-oxoacyl-[acyl-carrier protein] reductase: WESB_1835.
Step 8: 3-Hydroxypimeloyl-[acp] methyl ester => Enoylpimeloyl-[acp] methyl ester. 3-Hydroxypimeloyl-[acp] methyl ester <=> Enoylpimeloyl-[acp] methyl ester + H2O (R10121, EC 4.2.1.59). Catalysed by 3-hydroxyacyl-[acyl-carrier-protein] dehydratase: WESB_2091.
Step 9: Enoylpimeloyl-[acp] methyl ester => Pimeloyl-[acyl-carrier protein] methyl ester. Reaction R10122. No gene is listed for this step.
Step 10: Pimeloyl-[acyl-carrier protein] methyl ester => Pimeloyl-[acyl-carrier protein]. Reaction R09725. No gene is listed for this step.

[Reaction sequence 2 (genes listed for only part of it)]
Step 1: Pimeloyl-[acyl-carrier protein] => 8-Amino-7-oxononanoate. Reaction R10124. No gene is listed for this step.
Step 2: New starting compound: Pimeloyl-CoA => 8-Amino-7-oxononanoate. Reaction R03210. No gene is listed for this step.
Step 3: 8-Amino-7-oxononanoate => 7,8-Diaminononanoate. S-Adenosyl-L-methionine + 8-Amino-7-oxononanoate <=> S-Adenosyl-4-methylthio-2-oxobutanoate + 7,8-Diaminononanoate (R03231, EC 2.6.1.62). Catalysed by adenosylmethionine---8-amino-7-oxononanoate aminotransferase: bioA (WESB_2112).
Step 4: 7,8-Diaminononanoate => Dethiobiotin. ATP + 7,8-Diaminononanoate + CO2 <=> ADP + Orthophosphate + Dethiobiotin (R03182, EC 6.3.3.3). Catalysed by dethiobiotin synthetase: bioD (WESB_2111).
Step 5: Dethiobiotin => Biotin. Dethiobiotin + Sulfur donor + 2 S-Adenosyl-L-methionine + 2 e- + 2 H+ <=> Biotin + 2 L-Methionine + 2 5'-Deoxyadenosine (R01078, EC 2.8.1.6). Catalysed by biotin synthase: bioB (WESB_0915), bioB1 (WESB_2110).

[Further reactions]
  8-Amino-7-(carboxyamino)nonanoate => Dethiobiotin. 8-Amino-7-(carboxyamino)nonanoate + ATP <=> Dethiobiotin + ADP + Orthophosphate (R12934, EC 6.3.3.3). Catalysed by dethiobiotin synthetase: bioD.
  Biotin => Biotinyl-5'-AMP. ATP + Biotin <=> Diphosphate + Biotinyl-5'-AMP (R01074, EC 6.3.4.15). Catalysed by BirA family transcriptional regulator, biotin operon repressor / biotin---[acetyl-CoA-carboxylase] ligase: WESB_1026, birA (WESB_2109).
  Biotinyl-5'-AMP => Holo-[carboxylase]. Biotinyl-5'-AMP + Apo-[carboxylase] <=> AMP + Holo-[carboxylase] (R05145, EC 6.3.4.15). Catalysed by BirA family transcriptional regulator, biotin operon repressor / biotin---[acetyl-CoA-carboxylase] ligase: WESB_1026, birA.

Name of this pathway: Biotin metabolism - Brachyspira pilosicoli WesB
KEGG pathway bpw00780
Class: Metabolism > Metabolism of cofactors and vitamins
